Oxidative phosphorylation in Pseudideonella sakaiensis

Class: Energy metabolism. Proteins placed by automatic annotation (unreviewed entries).

Member: cytochrome-c oxidase (EC 7.1.1.9). Genes: ISF6_0138 (A0A0K8NTI6), ISF6_1997 (A0A0K8P0I9), ISF6_2168 (A0A0K8P125)
  4 Fe(II)-[cytochrome c] + O2 + 8 H(+)(in) = 4 Fe(III)-[cytochrome c] + 2 H2O + 4 H(+)(out) [RHEA:11436]
Other members. Genes: ISF6_0141 (A0A0K8NUS7)
